D-Glutamine and D-Glutamate Metabolism (PW684395)

Organism: Escherichia coli (strain K12)
Category: Metabolic
Propagated by homology from PW000769

Description:
L-Glutamine is transported into the cytoplasm through a glutamine ABC transporter. Once inside, L-glutamine is metabolized with glutaminase to produce an L-glutamic acid. This process can be reversed through a glutamine synthetase resulting in L-glutamine. L-glutamic acid can also be transported into the cytoplasm through various methods: a glutamate/aspartate:H+ symporter GltP, a glutamate:sodium symporter, or a glutamate/aspartate ABC transporter. L-Glutamic acid can proceed to L-glutamate metabolism or it can undergo a reversible reaction through a glutamate racemase resulting in D-glutamic acid. This compound can also be obtained from D-glutamine interacting with a glutaminase. D-Glutamic acid reacts with UDP-N-acetylmuramoyl-L-alanine through an ATP-driven UDP-N-acetylmuramoylalanine-D-glutamate ligase resulting in a UDP-N-acetylmuramoyl-L-alanyl-D-glutamate which is then integrated into peptidoglycan biosynthesis. UDP-N-acetylmuramoyl-L-alanine comes from the amino sugar and nucleotide sugar metabolism product, UDP-N-acetylmuraminate which reacts with L-alanine through an ATP-driven UDP-N-acetylmuramate-L-alanine ligase.

Proteins:
glutaminase 1 (glsA, P77454); glutaminase 2 (glsB, P0A6W0); UDP-N-acetylmuramate--L-alanine ligase (murC, P17952); Gamma-glutamylputrescine synthetase (puuA, P78061); Glutamine transport ATP-binding protein glnQ (glnQ, P10346); Glutamine transport system permease protein glnP (glnP, P0AEQ6); Glutamine-binding periplasmic protein (glnH, P0AEQ3); Transport protein; L-cystine transport system permease protein tcyL

Genes in the diagram:
glsA1, glsA2, dctA, fruA, ygeA, mpl, gltL, gltK, tcyL, tcyJ

Compounds and other labels in the diagram:
Adenosine diphosphate; Adenosine tetraphosphate; Adenosine triphosphate; Ammonia; Ammonium; D-Glutamic acid; D-Glutamine; Hydrogen Ion; L-Alanine; L-Glutamic acid; L-Glutamine; Phosphate; Protein; Sodium; UDP-N-acetylmuraminate; UDP-N-acetylmuramoyl-L-alanine; UDP-N-acetylmuramoyl-L-alanyl-D-glutamate; Water

Reactions among these elements:
1. D-glutamine + Water => D-Glutamic acid + Ammonia; catalysed by glutaminase (glsB, glsA)
2. UDP-N-acetylmuraminate + Adenosine triphosphate + L-Alanine => UDP-N-acetylmuramoyl-L-alanine + Adenosine diphosphate + Phosphate; catalysed by MurC synthetase (murC)
3. Adenosine triphosphate + Ammonia + L-Glutamic acid => Adenosine diphosphate + Hydrogen Ion + Phosphate + L-Glutamine; catalysed by glutamine ABC transporter (glnQ, glnP, glnH)
4. L-Glutamine + Water => L-Glutamic acid + Ammonia; catalysed by glutaminase (glsB, glsA)